One subsystem of AGORA2 Cellulomonas timonensis DSM 100699, a genome-scale metabolic model of Cellulomonas timonensis DSM 100699, version 2.01: 11 reactions and 14 genes.

reaction | equation | compartment | EC | gene rule | PMID
Adenosine Deaminase | Adenosine + H2O + H+ -> Inosine + Ammonium | cytosol | 3.5.4.4 | BN3788_RS02675 or BN3788_RS07925 or BN3788_RS18945 or BN3788_RS08840 | -
Purine-Nucleoside Phosphorylase (Inosine) | Inosine + phosphate <-> Hypoxanthine + alpha-D-Ribose 1-phosphate | cytosol | 2.4.2.1, 2.4.2.15 | BN3788_RS08825 | -
Purine-Nucleoside Phosphorylase (Deoxyinosine) | Deoxyinosine + phosphate <-> 2-Deoxy-D-ribose 1-phosphate + Hypoxanthine | cytosol | 2.4.2.1, 2.4.2.4 | BN3788_RS08825 | -
Purine-Nucleoside Phosphorylase (Deoxyadenosine) | 2-deoxyadenosine + phosphate <-> 2-Deoxy-D-ribose 1-phosphate + Adenine | cytosol | 2.4.2.1 | BN3788_RS08825 | -
Purine-Nucleoside Phosphorylase (Deoxyguanosine) | Deoxyguanosine + phosphate <-> 2-Deoxy-D-ribose 1-phosphate + Guanine | cytosol | 2.4.2.1, 2.4.2.4 | BN3788_RS08825 | -
Purine-Nucleoside Phosphorylase (Guanosine) | Guanosine + phosphate <-> Guanine + alpha-D-Ribose 1-phosphate | cytosol | 2.4.2.1, 2.4.2.15 | BN3788_RS08825 | -
adenosine hydrolase | Adenosine + H2O -> Adenine + D-ribose | cytosol | 3.2.2.8 | BN3788_RS05845 | -
5-Nucleotidase (IMP) | H2O + IMP -> Inosine + phosphate | cytosol | 3.1.3.5, 3.1.3.99 | BN3788_RS12585 or BN3788_RS12450 or BN3788_RS09330 | -
Xanthine phosphoribosyltransferase, reversible | Diphosphate + Xanthosine 5-phosphate <-> 5-Phospho-alpha-D-ribose 1-diphosphate + Xanthine | cytosol | 2.4.2.22, 2.4.2.8 | BN3788_RS01035 | -
Xanthine:NAD+ Oxidoreductase | H2O + NAD+ + Xanthine -> H+ + NADH + Urate | cytosol | 1.17.1.4 | BN3788_RS13385 and BN3788_RS13380 and BN3788_RS13390 | -
Guanosine 5-Triphosphate Pyrophosphohydrolase | GTP + H2O -> GMP + H+ + Diphosphate | cytosol | 3.6.1.19 | BN3788_RS19490 | -

Genes: BN3788_RS02675, BN3788_RS07925, BN3788_RS18945, BN3788_RS08840, BN3788_RS05845, BN3788_RS12585, BN3788_RS12450, BN3788_RS09330, BN3788_RS08825, BN3788_RS01035, BN3788_RS19490, BN3788_RS13385, BN3788_RS13380, BN3788_RS13390

Subsystem: Purine catabolism